One subsystem of Kluyveromyces_marxianus (Yeast-Species-GEMs, models), a genome-scale metabolic model of Kluyveromyces marxianus: 16 reactions and 15 genes.

1. aspartate kinase, EC 2.7.2.4
   ATP + L-aspartate -> 4-phospho-L-aspartate + ADP  (cytoplasm)
   Genes: HOM3 [W0TC56_KLUMD]
   KEGG R00480; MetaNetX MNXR96085

2. aspartate-semialdehyde dehydrogenase, EC 1.2.1.11
   4-phospho-L-aspartate + H+ + NADPH -> L-aspartate 4-semialdehyde + NADP(+) + phosphate  (cytoplasm)
   Genes: HOM2 [W0TBX9_KLUMD]
   KEGG R02291; MetaNetX MNXR96039

3. homoserine dehydrogenase (NADH), EC 1.1.1.3
   H+ + L-aspartate 4-semialdehyde + NADH -> L-homoserine + NAD  (cytoplasm)
   Genes: HOM6 [W0TEI5_KLUMD]
   KEGG R01775; MetaNetX MNXR100734

4. homoserine dehydrogenase (NADP), EC 1.1.1.3
   H+ + L-aspartate 4-semialdehyde + NADPH -> L-homoserine + NADP(+)  (cytoplasm)
   Genes: HOM6 [W0TEI5_KLUMD]
   KEGG R01775; MetaNetX MNXR100734

5. homocitrate synthase, EC 2.3.3.14
   2-oxoglutarate + acetyl-CoA + H2O -> CoA + H+ + homocitrate  (nucleus)
   Genes: LYS21 [W0TI30_KLUMD] or LYS20 [YDL182W]
   KEGG R00271; MetaNetX MNXR106445

6. homocitrate synthase, EC 2.3.3.14
   2-oxoglutarate + acetyl-CoA + H2O -> CoA + H+ + homocitrate  (mitochondrion)
   Genes: LYS21 [W0TI30_KLUMD] or LYS20 [YDL182W]
   MetaNetX MNXR106445

7. 2-methylcitrate dehydratase, EC 4.2.1.36
   homocitrate <-> but-1-ene-1,2,4-tricarboxylic acid + H2O  (mitochondrion)
   Genes: LYS4 [W0T899_KLUMD]
   KEGG R03444; MetaNetX MNXR108174

8. homoacontinate hydratase, EC 4.2.1.36
   but-1-ene-1,2,4-tricarboxylic acid + H2O <-> homoisocitrate  (mitochondrion)
   Genes: ACO2 [W0T7K6_KLUMD] or LYS4 [W0T899_KLUMD]
   KEGG R04371; MetaNetX MNXR100552

9. homoisocitrate dehydrogenase, EC 1.1.1.87
   homoisocitrate + NAD -> 2-oxoadipic acid + CO2 + H+ + NADH  (mitochondrion)
   Genes: LYS12 [W0TI04_KLUMD]
   MetaNetX MNXR107239

10. 2-aminoadipate transaminase, EC 2.6.1.39, 2.6.1.57, 2.6.1.7
   2-oxoadipic acid + L-glutamate <-> 2-oxoglutarate + L-2-aminoadipate  (cytoplasm)
   Genes: YER152C [W0T9X1_KLUMD] or ARO8 [W0T517_KLUMD] or BNA3 [W0TD28_KLUMD]
   KEGG R01939; MetaNetX MNXR95160

11. phenylalanine transaminase, EC 2.6.1.39, 2.6.1.57
   2-oxoglutarate + L-phenylalanine <-> keto-phenylpyruvate + L-glutamate  (cytoplasm)
   Genes: ARO8 [W0T517_KLUMD]
   KEGG R00694; MetaNetX MNXR102631

12. saccharopine dehydrogenase (NADP, L-glutamate forming), EC 1.5.1.10
   H+ + L-allysine + L-glutamate + NADPH -> H2O + L-saccharopine + NADP(+)  (cytoplasm)
   Genes: LYS9 [W0T9F4_KLUMD]
   KEGG R02315; MetaNetX MNXR104236

13. saccharopine dehydrogenase (NAD, L-lysine forming), EC 1.5.1.7
   H2O + L-saccharopine + NAD -> 2-oxoglutarate + H+ + L-lysine + NADH  (cytoplasm)
   Genes: LYS1 [W0T9U4_KLUMD]
   KEGG R00715; MetaNetX MNXR104237

14. tryptophan transaminase, EC 2.6.1.39, 2.6.1.57
   2-oxoglutarate + L-tryptophan -> indole-3-pyruvate + L-glutamate  (cytoplasm)
   Genes: ARO8 [W0T517_KLUMD]
   KEGG R00684; MetaNetX MNXR104947

15. tyrosine transaminase, EC 2.6.1.39, 2.6.1.57
   3-(4-hydroxyphenyl)pyruvate + L-glutamate <-> 2-oxoglutarate + L-tyrosine  (cytoplasm)
   Genes: ARO8 [W0T517_KLUMD]
   KEGG R00734; MetaNetX MNXR105000

16. L-aminoadipate-semialdehyde dehydrogenase (NADPH), EC 1.2.1.31, 1.2.1.95, 2.7.8.7
   ATP + H+ + L-2-aminoadipate + NADPH -> AMP + diphosphate + L-allysine + NADP(+)  (cytoplasm)
   Genes: LYS2 [W0TGV0_KLUMD] and LYS5 [W0THY2_KLUMD]
   MetaNetX MNXR95156

Genes: YER152C, ARO8, BNA3, LYS4, HOM3, HOM2, ACO2, LYS21, LYS20, LYS12, HOM6, LYS2, LYS5, LYS1, LYS9

Subsystem: Lysine biosynthesis